MapMan bin: Cell division > meiotic recombination > meiotic double strand break initiation > meiotic topoisomerase-VI complex
Species: Solanum tuberosum
Database: MapMan bin assignment (Mercator4 v7, UniTato)
Identifier: 12.3.2.1
Parent bin: Cell division > meiotic recombination > meiotic double strand break initiation
Child terms with annotated genes: Cell division > meiotic recombination > meiotic double strand break initiation > meiotic topoisomerase-VI complex > component A (2); Cell division > meiotic recombination > meiotic double strand break initiation > meiotic topoisomerase-VI complex > component B *(MTOP6b) (1); Cell division > meiotic recombination > meiotic double strand break initiation > meiotic topoisomerase-VI complex > accessory component *(MIDGET) (1); Cell division > meiotic recombination > meiotic double strand break initiation > meiotic topoisomerase-VI complex > accessory component *(RHL1) (1)

Cell division > meiotic recombination > meiotic double strand break initiation > meiotic topoisomerase-VI complex > component A (2):
Soltu.DM.07G027180, Soltu.DM.08G028330

Cell division > meiotic recombination > meiotic double strand break initiation > meiotic topoisomerase-VI complex > component B *(MTOP6b) (1):
PGSC0003DMG401026086

Cell division > meiotic recombination > meiotic double strand break initiation > meiotic topoisomerase-VI complex > accessory component *(MIDGET) (1):
- Soltu.DM.03G021220

Cell division > meiotic recombination > meiotic double strand break initiation > meiotic topoisomerase-VI complex > accessory component *(RHL1) (1):
- Soltu.DM.03G018740
